Organism: Homo sapiens
Category: Metabolite Pathway / Drug Action

Description:
Methotrimeprazine is a phenothiazine derivative, a first-generation antipsychotic, dopamine receptor antagonists (DRA) and a typical antipsychotic. Methotrimeprazine's antipsychotic effect is largely due to its antagonism of dopamine receptors in the brain. In addition, its binding to 5HT2 receptors may also play a role.

Proteins:
D(2) dopamine receptor (DRD2, P14416); Voltage-dependent P/Q-type calcium channel subunit alpha-1A (CACNA1A, O00555); Voltage-dependent L-type calcium channel subunit beta-1 (CACNB1, Q02641); Voltage-dependent calcium channel subunit alpha-2/delta-2 (CACNA2D2, Q9NY47); Sodium-dependent dopamine transporter (SLC6A3, Q01959); Synaptic vesicular amine transporter (SLC18A2, Q05940); Aromatic-L-amino-acid decarboxylase (DDC, P20711); Tyrosine 3-monooxygenase (TH, P07101)

Compounds and other labels in the diagram:
Calcium; Carbon dioxide; Dihydrobiopterin; Dopamine; L-Dopa; L-Tyrosine; Methotrimeprazine; Oxygen; Pyridoxal 5'-phosphate; Sodium; Tetrahydrobiopterin; Water

Reactions among these elements:
1. L-Tyrosine => L-Dopa; catalyst: Tyrosine 3-monooxygenase (TH)
2. L-Dopa => Dopamine + Carbon dioxide; catalyst: Aromatic-L-amino-acid decarboxylase (DDC)

References:
PMID 29126136, PMID 30137788, PMID 2590185, PMID 1612608, PMID 1540578, PMID 2887169, PMID 2882428, PMID 2888085, PMID 11176968, PMID 10049321, PMID 8898206, PMID 1385409, PMID 1309651, PMID 7916667, PMID 9880589, PMID 10766861, PMID 10762351, PMID 1359373, PMID 1406597, PMID 8302271, PMID 8095030, PMID 8245983, PMID 7905859

Pathway: Methotrimeprazine Dopamine Antagonist Action Pathway (SMP0126562)